Clusters of the STRING functional association network
Organism: Pseudoalteromonas prydzensis

Cytochrome c, and Cytochrome complex: GCA_001661495_02750, GCA_001661495_02751, GCA_001661495_02752, GCA_001661495_02753, GCA_001661495_02754
Aerobic electron transport chain, and Sulfur compound transport: GCA_001661495_03250, GCA_001661495_03251, GCA_001661495_03252, GCA_001661495_03253, GCA_001661495_03254
Mixed, incl. DSBA-like thioredoxin domain, and 4Fe-4S binding domain: GCA_001661495_02192, GCA_001661495_04348, GCA_001661495_04349, GCA_001661495_04350, GCA_001661495_04351, GCA_001661495_04352
Cytochrome complex assembly: GCA_001661495_02177, GCA_001661495_02178, GCA_001661495_02179, GCA_001661495_02180, GCA_001661495_02181, GCA_001661495_02182, GCA_001661495_02183, GCA_001661495_02184, GCA_001661495_02185, GCA_001661495_02186
Cytochrome c-type biogenesis: GCA_001661495_02177, GCA_001661495_02178, GCA_001661495_02179, GCA_001661495_02180, GCA_001661495_02181
Mostly uncharacterized, incl. DHH family, and DNA integration: GCA_001661495_01321, GCA_001661495_01322, GCA_001661495_01323, GCA_001661495_01324, GCA_001661495_01325, GCA_001661495_01328, GCA_001661495_01528, GCA_001661495_01529, GCA_001661495_01530, GCA_001661495_01531, GCA_001661495_01573, GCA_001661495_03240
Mixed, incl. DHH family, and DNA integration: GCA_001661495_01321, GCA_001661495_01322, GCA_001661495_01323, GCA_001661495_01324, GCA_001661495_01325, GCA_001661495_01573, GCA_001661495_03240
Mixed, incl. AFG1-like ATPase, and Protein of unknown function (DUF541): GCA_001661495_00944, GCA_001661495_01818, GCA_001661495_01980, GCA_001661495_01981, GCA_001661495_01982
Mixed, incl. Prohibitin homologues, and RNA ligase activity: GCA_001661495_00166, GCA_001661495_00227, GCA_001661495_00748, GCA_001661495_00749, GCA_001661495_01461, GCA_001661495_02042, GCA_001661495_02043, GCA_001661495_02044, GCA_001661495_02049, GCA_001661495_04396, GCA_001661495_04397, GCA_001661495_04398, GCA_001661495_04399, GCA_001661495_04400, GCA_001661495_04401, GCA_001661495_04402, GCA_001661495_04403, GCA_001661495_04404, GCA_001661495_04406, GCA_001661495_04407, GCA_001661495_04409
Mixed, incl. RNA ligase activity, and Metal dependent phosphohydrolases with conserved HD motif.: GCA_001661495_00227, GCA_001661495_04396, GCA_001661495_04397, GCA_001661495_04398, GCA_001661495_04399, GCA_001661495_04400, GCA_001661495_04401, GCA_001661495_04402, GCA_001661495_04403, GCA_001661495_04404, GCA_001661495_04406, GCA_001661495_04407, GCA_001661495_04409
Mixed, incl. RNA ligase activity, and AAA domain: GCA_001661495_00227, GCA_001661495_04396, GCA_001661495_04397, GCA_001661495_04398, GCA_001661495_04399, GCA_001661495_04400, GCA_001661495_04409
Mixed, incl. RNA repair, and RNA ligase activity: GCA_001661495_04402, GCA_001661495_04403, GCA_001661495_04404, GCA_001661495_04406, GCA_001661495_04407
Ribosomal small subunit biogenesis, and tRNA pseudouridine synthesis: GCA_001661495_01443, GCA_001661495_01444, GCA_001661495_03295, GCA_001661495_03296, GCA_001661495_03299
Prohibitin homologues, and Putative general bacterial porin: GCA_001661495_00748, GCA_001661495_00749, GCA_001661495_02042, GCA_001661495_02043, GCA_001661495_02044
Mixed, incl. Amino sugar and nucleotide sugar metabolism, and Chitin-binding domain type 3: GCA_001661495_00023, GCA_001661495_00112, GCA_001661495_00113, GCA_001661495_00114, GCA_001661495_00115, GCA_001661495_00116, GCA_001661495_00117, GCA_001661495_00118, GCA_001661495_00151, GCA_001661495_00177, GCA_001661495_00178, GCA_001661495_00179, GCA_001661495_00255, GCA_001661495_00273, GCA_001661495_00454, GCA_001661495_00455, GCA_001661495_01268, GCA_001661495_01281, GCA_001661495_01336, GCA_001661495_01337, GCA_001661495_01338, GCA_001661495_01339, GCA_001661495_01340, GCA_001661495_01341, GCA_001661495_01342, GCA_001661495_01343, GCA_001661495_01344, GCA_001661495_01345, GCA_001661495_01346, GCA_001661495_01348, GCA_001661495_01350, GCA_001661495_02045, GCA_001661495_02228, GCA_001661495_02264, GCA_001661495_02384, GCA_001661495_02385, GCA_001661495_02386, GCA_001661495_02387, GCA_001661495_02388, GCA_001661495_02389, GCA_001661495_02390, GCA_001661495_02391, GCA_001661495_03368, GCA_001661495_03643, GCA_001661495_03644, GCA_001661495_03966, GCA_001661495_04057, GCA_001661495_04059, GCA_001661495_04060, GCA_001661495_04209, GCA_001661495_04591
Mixed, incl. Amino sugar and nucleotide sugar metabolism, and Chitin-binding domain type 3: GCA_001661495_00023, GCA_001661495_00112, GCA_001661495_00113, GCA_001661495_00114, GCA_001661495_00115, GCA_001661495_00116, GCA_001661495_00117, GCA_001661495_00118, GCA_001661495_00151, GCA_001661495_00177, GCA_001661495_00178, GCA_001661495_00179, GCA_001661495_00273, GCA_001661495_00454, GCA_001661495_00455, GCA_001661495_01268, GCA_001661495_01281, GCA_001661495_01348, GCA_001661495_01350, GCA_001661495_02045, GCA_001661495_02228, GCA_001661495_02264, GCA_001661495_02384, GCA_001661495_02385, GCA_001661495_02386, GCA_001661495_02387, GCA_001661495_02388, GCA_001661495_02389, GCA_001661495_02390, GCA_001661495_02391, GCA_001661495_03643, GCA_001661495_03644, GCA_001661495_03966, GCA_001661495_04057, GCA_001661495_04059, GCA_001661495_04060, GCA_001661495_04209, GCA_001661495_04591
Mixed, incl. Amino sugar metabolic process, and Hexosaminidase activity: GCA_001661495_00023, GCA_001661495_00112, GCA_001661495_00151, GCA_001661495_00177, GCA_001661495_00178, GCA_001661495_00179, GCA_001661495_00273, GCA_001661495_00454, GCA_001661495_00455, GCA_001661495_01268, GCA_001661495_01281, GCA_001661495_02045, GCA_001661495_02228, GCA_001661495_02264, GCA_001661495_02384, GCA_001661495_02385, GCA_001661495_02386, GCA_001661495_02387, GCA_001661495_02388, GCA_001661495_02389, GCA_001661495_02390, GCA_001661495_02391, GCA_001661495_03643, GCA_001661495_03644, GCA_001661495_03966, GCA_001661495_04057, GCA_001661495_04059, GCA_001661495_04060, GCA_001661495_04209, GCA_001661495_04591
Mixed, incl. N-acetylglucosamine metabolic process, and Glucosamine kinase activity: GCA_001661495_00454, GCA_001661495_00455, GCA_001661495_02228, GCA_001661495_02264, GCA_001661495_02384, GCA_001661495_02385, GCA_001661495_02386, GCA_001661495_02387, GCA_001661495_02388, GCA_001661495_02389, GCA_001661495_02390, GCA_001661495_02391, GCA_001661495_03966, GCA_001661495_04057, GCA_001661495_04059, GCA_001661495_04060
Mixed, incl. N-acetylglucosamine metabolic process, and Glutamine amidotransferase domain: GCA_001661495_02228, GCA_001661495_02264, GCA_001661495_03966, GCA_001661495_04057, GCA_001661495_04059, GCA_001661495_04060
N-acetylglucosamine metabolic process, and DeoR C terminal sensor domain: GCA_001661495_02387, GCA_001661495_02388, GCA_001661495_02389, GCA_001661495_02390, GCA_001661495_02391
Hexosaminidase activity, and Chitin-binding domain type 3: GCA_001661495_00023, GCA_001661495_00112, GCA_001661495_00151, GCA_001661495_00177, GCA_001661495_00178, GCA_001661495_00179, GCA_001661495_00273, GCA_001661495_01268, GCA_001661495_02045, GCA_001661495_03643, GCA_001661495_03644, GCA_001661495_04209, GCA_001661495_04591
Chitin-binding domain type 3, and Sister chromatid cohesion: GCA_001661495_00177, GCA_001661495_00179, GCA_001661495_01268, GCA_001661495_02045, GCA_001661495_04209
Hexosaminidase activity: GCA_001661495_00112, GCA_001661495_00151, GCA_001661495_00273, GCA_001661495_03643, GCA_001661495_03644, GCA_001661495_04591
Mixed, incl. Helix-turn-helix domain, rpiR family, and Endoribonuclease L-PSP: GCA_001661495_00113, GCA_001661495_00114, GCA_001661495_00115, GCA_001661495_00116, GCA_001661495_00117, GCA_001661495_00118
Mixed, incl. Peptidoglycan turnover, and Dipeptidase: GCA_001661495_00255, GCA_001661495_01336, GCA_001661495_01337, GCA_001661495_01338, GCA_001661495_01339, GCA_001661495_01340, GCA_001661495_01341, GCA_001661495_01342, GCA_001661495_01343, GCA_001661495_01344, GCA_001661495_01345, GCA_001661495_01346, GCA_001661495_03368
Mixed, incl. NlpC/P60 family, and 1,6-anhydro-N-acetyl-beta-muramic acid metabolic process: GCA_001661495_01339, GCA_001661495_01340, GCA_001661495_01341, GCA_001661495_01342, GCA_001661495_01343, GCA_001661495_01344, GCA_001661495_01345
Mixed, incl. Oxidoreductase family, NAD-binding Rossmann fold, and Xylose isomerase-like TIM barrel: GCA_001661495_00153, GCA_001661495_00456, GCA_001661495_00457, GCA_001661495_00458, GCA_001661495_00459, GCA_001661495_00460, GCA_001661495_00461, GCA_001661495_00462, GCA_001661495_00463, GCA_001661495_02137, GCA_001661495_03213, GCA_001661495_03214, GCA_001661495_03215, GCA_001661495_03216, GCA_001661495_03217, GCA_001661495_03488, GCA_001661495_03489, GCA_001661495_03490, GCA_001661495_04058
Mixed, incl. Oxidoreductase family, NAD-binding Rossmann fold, and Xylose isomerase-like TIM barrel: GCA_001661495_00153, GCA_001661495_00456, GCA_001661495_00457, GCA_001661495_00458, GCA_001661495_00459, GCA_001661495_00460, GCA_001661495_00461, GCA_001661495_00462, GCA_001661495_00463, GCA_001661495_02137, GCA_001661495_03488, GCA_001661495_03489, GCA_001661495_03490, GCA_001661495_04058
Mixed, incl. Thylakoid, and Xylose isomerase-like TIM barrel: GCA_001661495_00457, GCA_001661495_00458, GCA_001661495_00459, GCA_001661495_00460, GCA_001661495_00461, GCA_001661495_00462
Mixed, incl. Domain of unknown function (DUF5009), and Homoserine kinase activity: GCA_001661495_00153, GCA_001661495_03488, GCA_001661495_03489, GCA_001661495_03490, GCA_001661495_04058
ATP synthesis: GCA_001661495_03967, GCA_001661495_03968, GCA_001661495_03969, GCA_001661495_03970, GCA_001661495_03971, GCA_001661495_03972, GCA_001661495_03973, GCA_001661495_03974
Mixed, incl. MFS_1 like family, and Sugar transport: GCA_001661495_03213, GCA_001661495_03214, GCA_001661495_03215, GCA_001661495_03216, GCA_001661495_03217
Mixed, incl. Polysaccharide deacetylase, and MltA-interacting protein MipA: GCA_001661495_00278, GCA_001661495_00279, GCA_001661495_00280, GCA_001661495_01074, GCA_001661495_02705, GCA_001661495_04592
Mixed, incl. Pentose and glucuronate interconversions, and Glycosyl hydrolases family 43: GCA_001661495_00079, GCA_001661495_00299, GCA_001661495_00367, GCA_001661495_00370, GCA_001661495_00371, GCA_001661495_00373, GCA_001661495_00374, GCA_001661495_00375, GCA_001661495_00376, GCA_001661495_00377, GCA_001661495_00378, GCA_001661495_00381, GCA_001661495_00382, GCA_001661495_00383, GCA_001661495_00384, GCA_001661495_00385, GCA_001661495_00386, GCA_001661495_00387, GCA_001661495_00388, GCA_001661495_00389, GCA_001661495_00390, GCA_001661495_00422, GCA_001661495_00704, GCA_001661495_00706, GCA_001661495_00707, GCA_001661495_00708, GCA_001661495_00709, GCA_001661495_00710, GCA_001661495_00711, GCA_001661495_00712, GCA_001661495_00713, GCA_001661495_00714, GCA_001661495_00715, GCA_001661495_00717, GCA_001661495_00718, GCA_001661495_00719, GCA_001661495_00720, GCA_001661495_00721, GCA_001661495_00727, GCA_001661495_00728, GCA_001661495_00729, GCA_001661495_00730, GCA_001661495_00731, GCA_001661495_00732, GCA_001661495_00733, GCA_001661495_00734, GCA_001661495_01247, GCA_001661495_01282, GCA_001661495_01352, GCA_001661495_01500, GCA_001661495_01501, GCA_001661495_01503, GCA_001661495_01504, GCA_001661495_01967, GCA_001661495_03166
Mixed, incl. Pentose and glucuronate interconversions, and Glycosyl hydrolases family 43: GCA_001661495_00079, GCA_001661495_00299, GCA_001661495_00367, GCA_001661495_00370, GCA_001661495_00371, GCA_001661495_00373, GCA_001661495_00374, GCA_001661495_00375, GCA_001661495_00376, GCA_001661495_00377, GCA_001661495_00378, GCA_001661495_00381, GCA_001661495_00382, GCA_001661495_00383, GCA_001661495_00384, GCA_001661495_00385, GCA_001661495_00386, GCA_001661495_00387, GCA_001661495_00388, GCA_001661495_00389, GCA_001661495_00390, GCA_001661495_00704, GCA_001661495_00706, GCA_001661495_00707, GCA_001661495_00708, GCA_001661495_00709, GCA_001661495_00710, GCA_001661495_00711, GCA_001661495_00712, GCA_001661495_00713, GCA_001661495_00714, GCA_001661495_00715, GCA_001661495_00717, GCA_001661495_00718, GCA_001661495_00719, GCA_001661495_00720, GCA_001661495_00721, GCA_001661495_00727, GCA_001661495_00728, GCA_001661495_00729, GCA_001661495_00730, GCA_001661495_00731, GCA_001661495_00732, GCA_001661495_00733, GCA_001661495_00734, GCA_001661495_01282, GCA_001661495_01352, GCA_001661495_01967, GCA_001661495_03166
Mixed, incl. Glycosyl hydrolases family 43, and Pentose and glucuronate interconversions: GCA_001661495_00079, GCA_001661495_00299, GCA_001661495_00367, GCA_001661495_00370, GCA_001661495_00371, GCA_001661495_00374, GCA_001661495_00375, GCA_001661495_00376, GCA_001661495_00377, GCA_001661495_00378, GCA_001661495_00704, GCA_001661495_00706, GCA_001661495_00707, GCA_001661495_00708, GCA_001661495_00709, GCA_001661495_00710, GCA_001661495_00711, GCA_001661495_00712, GCA_001661495_00713, GCA_001661495_00714, GCA_001661495_00715, GCA_001661495_00717, GCA_001661495_00718, GCA_001661495_00727, GCA_001661495_00728, GCA_001661495_00729, GCA_001661495_00730, GCA_001661495_00731, GCA_001661495_00732, GCA_001661495_00733, GCA_001661495_00734, GCA_001661495_01282, GCA_001661495_01352, GCA_001661495_01967, GCA_001661495_03166
Mixed, incl. Glycosyl hydrolases family 43, and Pentose and glucuronate interconversions: GCA_001661495_00079, GCA_001661495_00299, GCA_001661495_00367, GCA_001661495_00370, GCA_001661495_00371, GCA_001661495_00374, GCA_001661495_00375, GCA_001661495_00376, GCA_001661495_00377, GCA_001661495_00378, GCA_001661495_00710, GCA_001661495_00711, GCA_001661495_00712, GCA_001661495_00713, GCA_001661495_00714, GCA_001661495_00715, GCA_001661495_00717, GCA_001661495_00718, GCA_001661495_00727, GCA_001661495_00728, GCA_001661495_00729, GCA_001661495_00730, GCA_001661495_00731, GCA_001661495_00732, GCA_001661495_00733, GCA_001661495_00734, GCA_001661495_01282, GCA_001661495_01352, GCA_001661495_01967, GCA_001661495_03166
Mixed, incl. Glycosyl hydrolases family 43, and Pectate lyase activity: GCA_001661495_00079, GCA_001661495_00299, GCA_001661495_00367, GCA_001661495_00370, GCA_001661495_00371, GCA_001661495_00374, GCA_001661495_00375, GCA_001661495_00376, GCA_001661495_00377, GCA_001661495_00378, GCA_001661495_00710, GCA_001661495_00711, GCA_001661495_00717, GCA_001661495_00718, GCA_001661495_01282, GCA_001661495_01352, GCA_001661495_01967, GCA_001661495_03166
Mixed, incl. Pectate lyase activity, and Glycosyl Hydrolase Family 88: GCA_001661495_00079, GCA_001661495_00367, GCA_001661495_00370, GCA_001661495_00371, GCA_001661495_00374, GCA_001661495_00375, GCA_001661495_00376, GCA_001661495_00377, GCA_001661495_00378, GCA_001661495_01352, GCA_001661495_03166
Mixed, incl. Glycosyl Hydrolase Family 88, and Alpha/beta hydrolase fold: GCA_001661495_00367, GCA_001661495_00371, GCA_001661495_00374, GCA_001661495_00375, GCA_001661495_00376, GCA_001661495_00377
